Organism: Hymenobacter metallicola. Proteins placed by automatic annotation (unreviewed entries).

Member: ribonucleoside-diphosphate reductase (EC 1.17.4.1). Genes: E5K02_15145 (A0A4Z0QED5)
  a 2'-deoxyribonucleoside 5'-diphosphate + [thioredoxin]-disulfide + H2O = a ribonucleoside 5'-diphosphate + [thioredoxin]-dithiol [RHEA:23252]
Other members. Genes: E5K02_15130 (A0A4Z0QDX4)

Pathway: DNA replication (genetic information processing) in Hymenobacter metallicola.
